L-arginine biosynthesis in Lutibacter agarilyticus

Class: Amino-acid biosynthesis. Proteins placed by automatic annotation (unreviewed entries).

Sub-pathway: N(2)-acetyl-L-ornithine from L-glutamate
Step 2 of 4: acetylglutamate kinase (EC 2.7.2.8). Genes: argB (SAMN06265371_10864, A0A238Y5H7)
  N-acetyl-L-glutamate + ATP = N-acetyl-L-glutamyl 5-phosphate + ADP [RHEA:14629]
Step 3 of 4: N-acetyl-gamma-glutamyl-phosphate reductase (EC 1.2.1.38). Genes: argC (SAMN06265371_10870, A0A238Y666)
  N-acetyl-L-glutamate 5-semialdehyde + phosphate + NADP(+) = N-acetyl-L-glutamyl 5-phosphate + NADPH + H(+) [RHEA:21588]

Sub-pathway: carbamoyl phosphate from bicarbonate
Step 1 of 1: carbamoyl-phosphate synthase (glutamine-hydrolyzing) (EC 6.3.5.5). Genes: carA (SAMN06265371_103157, A0A238WG28)
  hydrogencarbonate + L-glutamine + 2 ATP + H2O = carbamoyl phosphate + L-glutamate + 2 ADP + phosphate + 2 H(+) [RHEA:18633]
  L-glutamine + H2O = L-glutamate + NH4(+) [RHEA:15889]

Sub-pathway: L-arginine from L-ornithine and carbamoyl phosphate
Step 3 of 3: argininosuccinate lyase (EC 4.3.2.1). Genes: argH (SAMN06265371_10862, A0A238Y6R5)
  2-(N(omega)-L-arginino)succinate = fumarate + L-arginine [RHEA:24020]

Not placed at a step:
Member: N-succinylornithine carbamoyltransferase (EC 2.1.3.11). Genes: argF' (SAMN06265371_10865, A0A238Y684)
  N(2)-succinyl-L-ornithine + carbamoyl phosphate = N(2)-succinyl-L-citrulline + phosphate + H(+) [RHEA:25884]
Other members. Genes: SAMN06265371_10871 (A0A238Y6G7)
